2690837.3 (emmamglass/ProbioticsAndWomensHealth): Sphingolipid metabolism
Organism: Eggerthella guodeyinii
3 reactions and 4 genes.
The model file names no subsystems; reactions are grouped by the subsystem or pathway that their identifiers have in BiGG, VMH, KEGG or MetaCyc, so a group may be only a fragment of its pathway.
The model names genes by KEGG entries, such as vir:X953_15095. These are probably homologs, not this organism's own genes.

1. Sulfatide sulfohydrolase, EC 3.1.6.1, 3.1.6.8
   Sulfatide + H2O <=> Cerebroside + Sulfate + H+  (cytosol)
   Genes: vir:X953_15095

2. R06099, EC 3.2.1.23
   LacCer + H2O <=> alpha-D-Galactose + Glucocerebroside  (cytosol)
   Genes: ttj:TTHB032 or nao:Y958_30200

3. D-Glucosyl-N-acylsphingosine glucohydrolase, EC 3.2.1.45
   H2O + Glucocerebroside <=> Ceramide + ALPHA-D-GLUCOSE  (cytosol)
   Genes: eyy:EGYY_03550